DNA damage response > nonhomologous end-joining (NHEJ) repair > Ku70-Ku80 helicase complex > component KU80
Saccharum spontaneum, MapMan bin assignment (PLAZA 5.0)

Identifier: 14.4.1.2
Parent bin: DNA damage response > nonhomologous end-joining (NHEJ) repair > Ku70-Ku80 helicase complex

Genes assigned to this bin (3):
- Sspon.01G0033470-1A
- Sspon.01G0033470-1P
- Sspon.01G0033470-2D
